Lipoprotein biosynthesis (diacylglyceryl transfer) in Macellibacteroides fermentans

Class: Protein modification. Proteins placed by automatic annotation (unreviewed entries).

Member: phosphatidylglycerol--prolipoprotein diacylglyceryl transferase (EC 2.5.1.145). Genes: lgt (SAMN05660349_00881, A0A1T5ATI3), lgt (F5613_002862, A0A8E1ZZQ8)
  L-cysteinyl-[prolipoprotein] + a 1,2-diacyl-sn-glycero-3-phospho-(1'-sn-glycerol) = an S-1,2-diacyl-sn-glyceryl-L-cysteinyl-[prolipoprotein] + sn-glycerol 1-phosphate + H(+) [RHEA:56712]
